Pathway: Alanine, aspartate and glutamate metabolism - Aggregatibacter sp. oral taxon 513
KEGG pathway agj00250
Organism: Aggregatibacter sp. oral taxon 513 (Prokaryotes > Bacteria > other Gammaproteobacteria > Aggregatibacter)
The steps and any description are KEGG's general ones. This genome's genes are matched to them by orthology.
Class: Metabolism > Amino acid metabolism

Reactions:
  L-Glutamate <=> Ammonia + 2-Oxoglutarate. L-Glutamate + NADP+ + H2O <=> 2-Oxoglutarate + Ammonia + NADPH + H+ (R00248, EC 1.4.1.4). Catalysed by glutamate dehydrogenase (NADP+): gdhA (J5A60_01775).
  L-Glutamate => L-Glutamine. ATP + L-Glutamate + Ammonia <=> ADP + Orthophosphate + L-Glutamine (R00253, EC 6.3.1.2). Catalysed by glutamine synthetase: glnA (J5A60_02215).
  L-Glutamine => D-Glucosamine 6-phosphate. L-Glutamine + D-Fructose 6-phosphate <=> L-Glutamate + D-Glucosamine 6-phosphate (R00768, EC 2.6.1.16). Catalysed by glutamine---fructose-6-phosphate transaminase (isomerizing): glmS (J5A60_08345).
  L-Glutamine => 5-Phosphoribosylamine. 5-Phosphoribosylamine + Diphosphate + L-Glutamate <=> L-Glutamine + 5-Phospho-alpha-D-ribose 1-diphosphate + H2O (R01072, EC 2.4.2.14). Catalysed by amidophosphoribosyltransferase: purF (J5A60_04175).
  (S)-1-Pyrroline-5-carboxylate <=> L-Glutamate. (S)-1-Pyrroline-5-carboxylate + NAD+ + 2 H2O <=> L-Glutamate + NADH + H+ (R00707, EC 1.2.1.88). Catalysed by RHH-type transcriptional regulator, proline utilization regulon repressor / proline dehydrogenase / delta 1-pyrroline-5-carboxylate dehydrogenase: putA (J5A60_02560).
  (S)-1-Pyrroline-5-carboxylate <=> L-Glutamate. (S)-1-Pyrroline-5-carboxylate + NADP+ + 2 H2O <=> L-Glutamate + NADPH + H+ (R00708, EC 1.2.1.88). Catalysed by RHH-type transcriptional regulator, proline utilization regulon repressor / proline dehydrogenase / delta 1-pyrroline-5-carboxylate dehydrogenase: putA.
  L-Alanine <=> Pyruvate. L-Alanine + 2-Oxoglutarate <=> Pyruvate + L-Glutamate (R00258, EC 2.6.1.2). Catalysed by alanine-synthesizing transaminase: J5A60_01980.
  L-Aspartate <=> Oxaloacetate. L-Aspartate + 2-Oxoglutarate <=> Oxaloacetate + L-Glutamate (R00355, EC 2.6.1.1). Catalysed by aspartate aminotransferase: J5A60_04715.
  L-Aspartate => L-Asparagine. ATP + L-Aspartate + Ammonia <=> AMP + Diphosphate + L-Asparagine (R00483, EC 6.3.1.1). Catalysed by aspartate--ammonia ligase: J5A60_00670.
  L-Aspartate => Fumarate. L-Aspartate <=> Fumarate + Ammonia (R00490, EC 4.3.1.1). Catalysed by aspartate ammonia-lyase: aspA (J5A60_00625).
  L-Aspartate => N6-(1,2-Dicarboxyethyl)-AMP. GTP + IMP + L-Aspartate <=> GDP + Orthophosphate + N6-(1,2-Dicarboxyethyl)-AMP (R01135, EC 6.3.4.4). Catalysed by adenylosuccinate synthase: purA (J5A60_02860).
  N6-(1,2-Dicarboxyethyl)-AMP => Fumarate. N6-(1,2-Dicarboxyethyl)-AMP <=> Fumarate + AMP (R01083, EC 4.3.2.2). Catalysed by adenylosuccinate lyase: purB (J5A60_07815).
  L-Aspartate => N-(L-Arginino)succinate. ATP + L-Citrulline + L-Aspartate <=> AMP + Diphosphate + N-(L-Arginino)succinate (R01954, EC 6.3.4.5). Catalysed by argininosuccinate synthase: argG (J5A60_05985).
  N-(L-Arginino)succinate => Fumarate. N-(L-Arginino)succinate <=> Fumarate + L-Arginine (R01086, EC 4.3.2.1). Catalysed by argininosuccinate lyase: argH (J5A60_01780).
